Pyridoxal 5'-phosphate biosynthesis in Streptomyces tsukubensis

Class: Cofactor biosynthesis. Proteins placed by automatic annotation (unreviewed entries).

Member: pyridoxal 5'-phosphate synthase (glutamine hydrolyzing) (EC 4.3.3.6). Genes: pdxS (B1H18_03525, A0A1V4AF02)
  aldehydo-D-ribose 5-phosphate + D-glyceraldehyde 3-phosphate + L-glutamine = pyridoxal 5'-phosphate + L-glutamate + phosphate + 3 H2O + H(+) [RHEA:31507]
Member: pyridoxal 5'-phosphate synthase (glutamine hydrolyzing) (EC 4.3.3.6); glutaminase (EC 3.5.1.2). Genes: pdxT (B1H18_03520, A0A1V4AER7)
  aldehydo-D-ribose 5-phosphate + D-glyceraldehyde 3-phosphate + L-glutamine = pyridoxal 5'-phosphate + L-glutamate + phosphate + 3 H2O + H(+) [RHEA:31507]
  L-glutamine + H2O = L-glutamate + NH4(+) [RHEA:15889]
